Organism: Capsicum annuum
Source: MapMan bin assignment (PLAZA 5.0)

Genes assigned to this bin (1):
- CAN.G587.52

MapMan bin: Vesicle trafficking > post-Golgi trafficking > clathrin coated vesicle (CCV) machinery > TPLATE cargo co-adaptor complex > component TASH3
Identifier: 22.3.1.7.5
Parent bin: Vesicle trafficking > post-Golgi trafficking > clathrin coated vesicle (CCV) machinery > TPLATE cargo co-adaptor complex
